Photosynthesis > photophosphorylation > photosystem II > PS-II complex > oxygen-evolving center (OEC) extrinsic components
Spirodela polyrhiza, MapMan bin assignment (PLAZA 5.0)

Identifier: 1.1.1.2.2
Parent bin: Photosynthesis > photophosphorylation > photosystem II > PS-II complex
Child terms with annotated genes: Photosynthesis > photophosphorylation > photosystem II > PS-II complex > oxygen-evolving center (OEC) extrinsic components > component OEC33/PsbO (1); Photosynthesis > photophosphorylation > photosystem II > PS-II complex > oxygen-evolving center (OEC) extrinsic components > component OEC23/PsbP (1); Photosynthesis > photophosphorylation > photosystem II > PS-II complex > oxygen-evolving center (OEC) extrinsic components > component OEC16/PsbQ (3)

Photosynthesis > photophosphorylation > photosystem II > PS-II complex > oxygen-evolving center (OEC) extrinsic components > component OEC33/PsbO (1):
Spipo3G0085000

Photosynthesis > photophosphorylation > photosystem II > PS-II complex > oxygen-evolving center (OEC) extrinsic components > component OEC23/PsbP (1):
- Spipo8G0024400

Photosynthesis > photophosphorylation > photosystem II > PS-II complex > oxygen-evolving center (OEC) extrinsic components > component OEC16/PsbQ (3):
- Spipo6G0007800
- Spipo7G0005800
- Spipo7G0011400
